Organism: Salana multivorans. Proteins placed by automatic annotation (unreviewed entries).

Sub-pathway: D-glyceraldehyde 3-phosphate and glycerone phosphate from D-glucose
Step 2 of 4: glucose-6-phosphate isomerase (EC 5.3.1.9). Genes: pgi (EDD28_1555, A0A3N2DB75)
  alpha-D-glucose 6-phosphate = beta-D-fructose 6-phosphate [RHEA:11816]
Step 3 of 4: diphosphate--fructose-6-phosphate 1-phosphotransferase (EC 2.7.1.90). Genes: pfp (EDD28_3113, A0A3N2D1Q8)
  beta-D-fructose 6-phosphate + diphosphate = beta-D-fructose 1,6-bisphosphate + phosphate + H(+) [RHEA:13613]
Step 3 of 4: 6-phosphofructokinase (EC 2.7.1.11). Genes: EDD28_2962 (A0A3N2D241)
  beta-D-fructose 6-phosphate + ATP = beta-D-fructose 1,6-bisphosphate + ADP + H(+) [RHEA:16109]
Step 4 of 4: fructose-bisphosphate aldolase (EC 4.1.2.13). Genes: EDD28_1652 (A0A3N2DB77)
  beta-D-fructose 1,6-bisphosphate = D-glyceraldehyde 3-phosphate + dihydroxyacetone phosphate [RHEA:14729]

Sub-pathway: D-glyceraldehyde 3-phosphate from glycerone phosphate
Step 1 of 1: triose-phosphate isomerase (EC 5.3.1.1). Genes: tpiA (EDD28_2892, A0A3N2D1F7)
  D-glyceraldehyde 3-phosphate = dihydroxyacetone phosphate [RHEA:18585]

Sub-pathway: pyruvate from D-glyceraldehyde 3-phosphate
Step 2 of 5: phosphoglycerate kinase (EC 2.7.2.3). Genes: pgk (EDD28_2891, A0A3N2D139)
  (2R)-3-phosphoglycerate + ATP = (2R)-3-phospho-glyceroyl phosphate + ADP [RHEA:14801]
Step 3 of 5: phosphoglycerate mutase (2,3-diphosphoglycerate-dependent) (EC 5.4.2.11); phosphoglycerate mutase (2,3-diphosphoglycerate-independent) (EC 5.4.2.12). Genes: gpmA (EDD28_3163, A0A3N2D1V8), gpmA (EDD28_0717, A0A3N2D8N0)
  (2R)-2-phosphoglycerate = (2R)-3-phosphoglycerate [RHEA:15901]
Step 4 of 5: phosphopyruvate hydratase (EC 4.2.1.11). Genes: eno (EDD28_0427, A0A3N2D8T6)
  (2R)-2-phosphoglycerate = phosphoenolpyruvate + H2O [RHEA:10164]
Step 5 of 5: pyruvate kinase (EC 2.7.1.40). Genes: EDD28_2854 (A0A3N2D115)
  pyruvate + ATP = phosphoenolpyruvate + ADP + H(+) [RHEA:18157]

Pathway: glycolysis (carbohydrate degradation) in Salana multivorans.
